MapMan bin: Protein modification > phosphorylation > AGC kinase superfamily > AGC-VIII kinase
Species: Cyanidioschyzon merolae
Database: MapMan bin assignment (Mercator4 X4, Ensembl Plants 39)
Identifier: 18.8.6.5
Parent bin: Protein modification > phosphorylation > AGC kinase superfamily

Genes assigned to this bin (1):
- CYME_CMT328C (serine/threonine kinase KIN82)
